Organism: Salisediminibacterium beveridgei. Proteins placed by automatic annotation (unreviewed entries).

Sub-pathway: L-homoserine from L-aspartate
Step 1 of 3: aspartate kinase (EC 2.7.2.4). Genes: BBEV_0072 (A0A1D7QR46), lysC (BBEV_0941, A0A1D7QTG9), dapG (BBEV_1773, A0A1D7QVU2)
  L-aspartate + ATP = 4-phospho-L-aspartate + ADP [RHEA:23776]
Step 2 of 3: aspartate-semialdehyde dehydrogenase (EC 1.2.1.11). Genes: asd (BBEV_1774, A0A1D7QVV2)
  L-aspartate 4-semialdehyde + phosphate + NADP(+) = 4-phospho-L-aspartate + NADPH + H(+) [RHEA:24284]
Step 3 of 3: homoserine dehydrogenase (EC 1.1.1.3). Genes: hom-2 (BBEV_1550, A0A1D7QV75)
  L-homoserine + NADP(+) = L-aspartate 4-semialdehyde + NADPH + H(+) [RHEA:15761]

Sub-pathway: L-methionine from L-homocysteine (MetH route)
Step 1 of 1: methionine synthase (EC 2.1.1.13). Genes: metH (BBEV_2856, A0A1D7QYV2)
  (6S)-5-methyl-5,6,7,8-tetrahydrofolate + L-homocysteine = (6S)-5,6,7,8-tetrahydrofolate + L-methionine [RHEA:11172]

Sub-pathway: O-acetyl-L-homoserine from L-homoserine
Step 1 of 1: homoserine O-acetyltransferase (EC 2.3.1.31). Genes: metA (BBEV_0074, A0A1D7QR83)
  L-homoserine + acetyl-CoA = O-acetyl-L-homoserine + CoA [RHEA:13701]

Pathway: L-methionine biosynthesis via de novo pathway (amino-acid biosynthesis) in Salisediminibacterium beveridgei.
